Pathway: Oxytocin signaling pathway - Phyllostomus discolor (pale spear-nosed bat)
KEGG pathway pdic04921
Organism: Phyllostomus discolor (pale spear-nosed bat) (Eukaryotes > Animals > Mammals > Chiroptera)
Projected from a reference pathway through KEGG orthologs, so not all of it need apply to this organism.
Class: Organismal Systems > Endocrine system

## Interactions and regulation (reference wiring, genes placed by orthology)
Key: -> activation, -| inhibition, => induced expression, =| repressed expression, --- binding, -+- dissociation, ..> indirect effect, -/- lost interaction, ... state change.
MAP2K5 -> MAPK7 (phosphorylation)
MAPK7 => PTGS2; MEF2C; JUN; CCND1; FOS; ELK1
OXTR -> GNAQ; 114506244 [GNAS]/114507035 [GNAS]; GNAI3 group (GNAI3, GNAI2, GNAI1, GNAO1); CACNA1C group (CACNA1C, CACNA1D, CACNA1F, CACNA1S, CACNB1, CACNB2, CACNB3, CACNB4, CACNA2D1, CACNA2D2, CACNA2D3, CACNA2D4, CACNG1, CACNG3, CACNG4, CACNG5, CACNG6, CACNG7, CACNG8)
OXTR -> RHOA/114502952 [RHOA] (indirect effect)
GNAQ -> HRAS/KRAS/NRAS; PLCB2 group (PLCB2, PLCB3, PLCB1, PLCB4)
GNAQ -| KCNJ2/KCNJ12/KCNJ14
HRAS/KRAS/NRAS -> RAF1
RAF1 -> MAP2K1/MAP2K2 (phosphorylation)
MAP2K1/MAP2K2 -> MAPK3/MAPK1 (phosphorylation)
MAPK3/MAPK1 -> PLA2G4D group (PLA2G4D, PLA2G4E, PLA2G4F, PLA2G4B, PLA2G4A) (phosphorylation)
MAPK3/MAPK1 => PTGS2; MEF2C; JUN; CCND1; FOS; ELK1
PLA2G4D group -> Arachidonate
PLCB2 group -> Diacylglycerol; D-myo-Inositol 1,4,5-trisphosphate
D-myo-Inositol 1,4,5-trisphosphate -> ITPR1/ITPR2/ITPR3
Diacylglycerol -> PRKCA/PRKCB/PRKCG
PRKCA/PRKCB/PRKCG -> CD38; EEF2K
PRKCA/PRKCB/PRKCG -> RAF1 (phosphorylation)
CD38 -> Cyclic ADP-ribose
Cyclic ADP-ribose -> TRPM2; RYR1/RYR2/RYR3
EEF2K -| EEF2 (phosphorylation)
RHOA/114502952 [RHOA] -> ROCK1/ROCK2
ROCK1/ROCK2 -| PPP1CA group (PPP1CA, PPP1CB, PPP1CC, PPP1R12A, PPP1R12B, PPP1R12C) (phosphorylation)
PPP1CA group -> MYL6B/MYL6/MYL9 (dephosphorylation)
GNAI3 group -> KCNJ3 group (KCNJ3, KCNJ6, KCNJ9, KCNJ5)
GNAI3 group -| ADCY2 group (ADCY2, ADCY3, ADCY4, ADCY5, ADCY6, ADCY7, ADCY8, ADCY9, 114490247 [ADCY1], 114503776 [ADCY9])
GNAI3 group -> PLCB2 group; PIK3R5/PIK3R6/114507668 [PIK3CG]; SRC (indirect effect)
ADCY2 group -> 3',5'-Cyclic AMP
3',5'-Cyclic AMP -> PRKACB/PRKACA
PIK3R5/PIK3R6/114507668 [PIK3CG] -> EGFR (indirect effect)
EGFR -> MAPK3/MAPK1 (indirect effect)
MAPK3/MAPK1 => CDKN1A
PLCB2 group -> EGFR (indirect effect)
SRC -> EGFR (indirect effect)
114506244 [GNAS]/114507035 [GNAS] -> ADCY2 group
Calcium cation -> PRKCA/PRKCB/PRKCG; CALM1 group (CALM1, CALML4, CALML6, CALM2, CALM3, 114492868 [CALM], 114493421 [CALM], 114497344 [CALM], 114501791 [CALM], 114511912 [CALM], 114513363 [CALM])
CALM1 group -> PPP3CA group (PPP3CA, PPP3CB, PPP3CC, PPP3R1, PPP3R2); CAMKK2; CAMK1D group (CAMK1D, CAMK1, CAMK1G, CAMK2B, CAMK2G, CAMK2D, CAMK2A, CAMK4); MYLK3 group (MYLK3, MYLK, MYLK4, MYLK2)
PPP3CA group -> NFATC1 group (NFATC1, NFATC2, NFATC3, NFATC4) (dephosphorylation)
NFATC1 group => PTGS2; RGS2; RCAN1
CAMK1D group -> NOS3
NOS3 -> Nitric oxide
Nitric oxide -> GUCY1A2/GUCY1A1/GUCY1B1
GUCY1A2/GUCY1A1/GUCY1B1 -> 3',5'-Cyclic GMP
CAMKK2 -> PRKAA2 group (PRKAA2, PRKAA1, PRKAB2, PRKAB1, PRKAG3, PRKAG2, PRKAG1)
MYLK3 group -> MYL6B/MYL6/MYL9 (phosphorylation)
NPPA -> NPR1/NPR2
NPR1/NPR2 -> 3',5'-Cyclic GMP
ACTG1/ACTB --- MYL6B/MYL6/MYL9

## Genes
MYLK3 (114488355): myosin light chain kinase 3 isoform X1 [K00907; EC 2.7.11.18]
MYLK (114490158): myosin light chain kinase, smooth muscle isoform X1 [K00907; EC 2.7.11.18]
MYLK4 (114496983): myosin light chain kinase family member 4 isoform X1 [K00907; EC 2.7.11.18]
MYLK2 (114506860): myosin light chain kinase 2, skeletal/cardiac muscle [K00907; EC 2.7.11.18]
CD38 (114491309): ADP-ribosyl cyclase/cyclic ADP-ribose hydrolase 1 [K01242; EC 3.2.2.6, 2.4.99.20]
CALM1 (114492575): calmodulin-1 isoform X2 [K02183]
114492868: calmodulin-like protein 3 [K02183]
CALML4 (114492882): calmodulin-like protein 4 isoform X5 [K02183]
114493421: calmodulin-like [K02183]
CALML6 (114496832): calmodulin-like protein 6 isoform X1 [K02183]
114497344: calmodulin-1-like [K02183]
CALM2 (114499227): calmodulin-2 [K02183]
114501791: calmodulin-alpha-like [K02183]
CALM3 (114511152): calmodulin-3 [K02183]
114511912: calmodulin-1-like [K02183]
114513363: calmodulin-1-like [K02183]
PRKCA (114502829): protein kinase C alpha type [K02677; EC 2.7.11.13]
HRAS (114499504): GTPase HRas isoform X2 [K02833]
EEF2 (114503262): elongation factor 2 [K03234]
OXTR (114501954): oxytocin receptor [K04229]
PRKACB (114496184): cAMP-dependent protein kinase catalytic subunit beta isoform X1 [K04345; EC 2.7.11.11]
PRKACA (114502442): cAMP-dependent protein kinase catalytic subunit alpha isoform X1 [K04345; EC 2.7.11.11]
PPP3CA (114492341): serine/threonine-protein phosphatase 2B catalytic subunit alpha isoform isoform X1 [K04348; EC 3.1.3.16]
PPP3CB (114497754): serine/threonine-protein phosphatase 2B catalytic subunit beta isoform isoform X4 [K04348; EC 3.1.3.16]
PPP3CC (114503003): serine/threonine-protein phosphatase 2B catalytic subunit gamma isoform isoform X2 [K04348; EC 3.1.3.16]
EGFR (114507607): epidermal growth factor receptor [K04361; EC 2.7.10.1]
RAF1 (114501905): RAF proto-oncogene serine/threonine-protein kinase [K04366; EC 2.7.11.1]
MAP2K1 (114491735): dual specificity mitogen-activated protein kinase kinase 1 isoform X1 [K04368; EC 2.7.12.2]
MAP2K2 (114503388): dual specificity mitogen-activated protein kinase kinase 2 [K04369; EC 2.7.12.2]
MAPK3 (114496946): mitogen-activated protein kinase 3 [K04371; EC 2.7.11.24]
MAPK1 (114510156): mitogen-activated protein kinase 1 [K04371; EC 2.7.11.24]
ELK1 (114504781): ETS domain-containing protein Elk-1 [K04375]
FOS (114493153): proto-oncogene c-Fos [K04379]
NFATC1 (114506388): LOW QUALITY PROTEIN: nuclear factor of activated T-cells, cytoplasmic 1 [K04446]
JUN (114496428): transcription factor AP-1 [K04448]
MEF2C (114510558): myocyte-specific enhancer factor 2C isoform X1 [K04454]
MAP2K5 (114491548): dual specificity mitogen-activated protein kinase kinase 5 isoform X6 [K04463; EC 2.7.12.2]
MAPK7 (114515026): mitogen-activated protein kinase 7 isoform X2 [K04464; EC 2.7.11.24]
CCND1 (114500683): G1/S-specific cyclin-D1 [K04503]
RHOA (114501483): transforming protein RhoA [K04513]
114502952: transforming protein RhoA-like [K04513]
ROCK1 (114506701): rho-associated protein kinase 1 isoform X1 [K04514; EC 2.7.11.39]
CAMK2B (114490227): calcium/calmodulin-dependent protein kinase type II subunit beta isoform X1 [K04515; EC 2.7.11.17]
CAMK2G (114497712): calcium/calmodulin-dependent protein kinase type II subunit gamma isoform X1 [K04515; EC 2.7.11.17]
CAMK2D (114502936): calcium/calmodulin-dependent protein kinase type II subunit delta isoform X3 [K04515; EC 2.7.11.17]
CAMK2A (114509628): calcium/calmodulin-dependent protein kinase type II subunit alpha isoform X1 [K04515; EC 2.7.11.17]
GNAO1 (114488237): guanine nucleotide-binding protein G(o) subunit alpha isoform X1 [K04534]
GNAI3 (114488966): guanine nucleotide-binding protein G(i) subunit alpha [K04630]
GNAI2 (114501423): guanine nucleotide-binding protein G(i) subunit alpha-2 [K04630]
GNAI1 (114507572): guanine nucleotide-binding protein G(i) subunit alpha-1 [K04630]
114506244: guanine nucleotide-binding protein G(s) subunit alpha isoform X1 [K04632]
114507035: neuroendocrine secretory protein 55-like [K04632]
GNAQ (114508313): LOW QUALITY PROTEIN: guanine nucleotide-binding protein G(q) subunit alpha [K04634]
CACNA1C (114512949): LOW QUALITY PROTEIN: voltage-dependent L-type calcium channel subunit alpha-1C [K04850]
CACNA1D (114501473): voltage-dependent L-type calcium channel subunit alpha-1D isoform X11 [K04851]
CACNA1F (114505705): voltage-dependent L-type calcium channel subunit alpha-1F [K04853]
CACNA1S (114512262): voltage-dependent L-type calcium channel subunit alpha-1S isoform X1 [K04857]
CACNA2D1 (114507533): voltage-dependent calcium channel subunit alpha-2/delta-1 isoform X2 [K04858]
CACNA2D2 (114501400): voltage-dependent calcium channel subunit alpha-2/delta-2 isoform X5 [K04859]
CACNA2D3 (114502043): LOW QUALITY PROTEIN: voltage-dependent calcium channel subunit alpha-2/delta-3 [K04860]
CACNA2D4 (114514017): voltage-dependent calcium channel subunit alpha-2/delta-4 isoform X3 [K04861]
CACNB1 (114503277): voltage-dependent L-type calcium channel subunit beta-1 isoform X2 [K04862]
CACNB2 (114491704): voltage-dependent L-type calcium channel subunit beta-2 isoform X2 [K04863]
CACNB3 (114512933): voltage-dependent L-type calcium channel subunit beta-3 isoform X1 [K04864]
CACNB4 (114494364): voltage-dependent L-type calcium channel subunit beta-4 isoform X1 [K04865]
CACNG1 (114504328): voltage-dependent calcium channel gamma-1 subunit [K04866]
CACNG3 (114506960): voltage-dependent calcium channel gamma-3 subunit [K04868]
CACNG4 (114502968): voltage-dependent calcium channel gamma-4 subunit [K04869]
CACNG5 (114504057): voltage-dependent calcium channel gamma-5 subunit [K04870]
CACNG6 (114511736): voltage-dependent calcium channel gamma-6 subunit [K04871]
CACNG7 (114511394): voltage-dependent calcium channel gamma-7 subunit [K04872]
CACNG8 (114510655): voltage-dependent calcium channel gamma-8 subunit [K04873]
ITPR1 (114501461): LOW QUALITY PROTEIN: inositol 1,4,5-trisphosphate receptor type 1 [K04958]
ITPR2 (114513086): inositol 1,4,5-trisphosphate receptor type 2 isoform X1 [K04959]
ITPR3 (114493819): inositol 1,4,5-trisphosphate receptor type 3 isoform X2 [K04960]
RYR1 (114510907): ryanodine receptor 1 isoform X4 [K04961]
RYR2 (114512445): LOW QUALITY PROTEIN: ryanodine receptor 2 [K04962]
RYR3 (114490278): LOW QUALITY PROTEIN: ryanodine receptor 3 [K04963]
TRPM2 (114491083): transient receptor potential cation channel subfamily M member 2 isoform X1 [K04977; EC 3.6.1.13]
KCNJ2 (114502538): potassium inwardly-rectifying channel subfamily J member 2 [K04996]
KCNJ3 (114495585): potassium inwardly-rectifying channel subfamily J member 3 [K04997]
KCNJ5 (114509865): potassium inwardly-rectifying channel subfamily J member 5 [K04999]
KCNJ6 (114491007): potassium inwardly-rectifying channel subfamily J member 6 [K05000]
KCNJ9 (114512170): potassium inwardly-rectifying channel subfamily J member 9 [K05002]
KCNJ12 (114515144): potassium inwardly-rectifying channel subfamily J member 12/18 [K05005]
KCNJ14 (114511194): potassium inwardly-rectifying channel subfamily J member 14 [K05007]
ACTG1 (114504029): actin, cytoplasmic 2 [K05692]
ACTB (114509151): actin, cytoplasmic 1 [K05692]
SRC (114506489): proto-oncogene tyrosine-protein kinase Src isoform X1 [K05704; EC 2.7.10.2]
PLCB2 (114492321): 1-phosphatidylinositol 4,5-bisphosphate phosphodiesterase beta-2 [K05858; EC 3.1.4.11]
PLCB3 (114499423): 1-phosphatidylinositol 4,5-bisphosphate phosphodiesterase beta-3 [K05858; EC 3.1.4.11]
PLCB1 (114506463): 1-phosphatidylinositol 4,5-bisphosphate phosphodiesterase beta-1 isoform X1 [K05858; EC 3.1.4.11]
PLCB4 (114506992): 1-phosphatidylinositol 4,5-bisphosphate phosphodiesterase beta-4 isoform X2 [K05858; EC 3.1.4.11]
CAMK4 (114511230): calcium/calmodulin-dependent protein kinase type IV [K05869; EC 2.7.11.17]
PPP3R1 (114498589): calcineurin subunit B type 1 isoform X1 [K06268]
PPP3R2 (114512239): calcineurin subunit B type 2 [K06268]
PPP1CA (114499392): serine/threonine-protein phosphatase PP1-alpha catalytic subunit [K06269; EC 3.1.3.16]
PPP1CB (114501023): serine/threonine-protein phosphatase PP1-beta catalytic subunit [K06269; EC 3.1.3.16]
PPP1CC (114509175): serine/threonine-protein phosphatase PP1-gamma catalytic subunit [K06269; EC 3.1.3.16]
PPP1R12A (114513386): protein phosphatase 1 regulatory subunit 12A isoform X1 [K06270]
CDKN1A (114494317): cyclin-dependent kinase inhibitor 1 [K06625]
PRKAA2 (114497366): 5'-AMP-activated protein kinase catalytic subunit alpha-2 [K07198; EC 2.7.11.31]
PRKAA1 (114500636): 5'-AMP-activated protein kinase catalytic subunit alpha-1 isoform X1 [K07198; EC 2.7.11.31]
PRKAB2 (114488792): 5'-AMP-activated protein kinase subunit beta-2 isoform X1 [K07199]
PRKAB1 (114509377): 5'-AMP-activated protein kinase subunit beta-1 [K07199]
PRKAG3 (114495136): LOW QUALITY PROTEIN: 5'-AMP-activated protein kinase subunit gamma-3 [K07200]
PRKAG2 (114507622): LOW QUALITY PROTEIN: 5'-AMP-activated protein kinase subunit gamma-2 [K07200]
PRKAG1 (114512770): 5'-AMP-activated protein kinase subunit gamma-1 isoform X2 [K07200]
CAMKK2 (114509708): calcium/calmodulin-dependent protein kinase kinase 2 isoform X4 [K07359; EC 2.7.11.17]
KRAS (114512682): GTPase KRas isoform X1 [K07827]
NRAS (114489186): GTPase NRas [K07828]
114490247: adenylate cyclase type 1 [K08041; EC 4.6.1.1]
ADCY2 (114508056): adenylate cyclase type 2 [K08042; EC 4.6.1.1]
ADCY3 (114500049): adenylate cyclase type 3 isoform X1 [K08043; EC 4.6.1.1]
ADCY4 (114492860): adenylate cyclase type 4 [K08044; EC 4.6.1.1]
ADCY5 (114490544): adenylate cyclase type 5 [K08045; EC 4.6.1.1]
ADCY6 (114512738): adenylate cyclase type 6 [K08046; EC 4.6.1.1]
ADCY7 (114488191): adenylate cyclase type 7 isoform X1 [K08047; EC 4.6.1.1]
ADCY8 (114514654): adenylate cyclase type 8 isoform X1 [K08048; EC 4.6.1.1]
114503776: adenylate cyclase type 9-like [K08049; EC 4.6.1.1]
ADCY9 (114505902): adenylate cyclase type 9 [K08049; EC 4.6.1.1]
EEF2K (114501835): LOW QUALITY PROTEIN: eukaryotic elongation factor 2 kinase [K08292; EC 2.7.11.20]
CAMK1D (114492449): calcium/calmodulin-dependent protein kinase type 1D [K08794; EC 2.7.11.17]
CAMK1 (114501548): calcium/calmodulin-dependent protein kinase type 1 isoform X4 [K08794; EC 2.7.11.17]
CAMK1G (114511905): calcium/calmodulin-dependent protein kinase type 1G isoform X4 [K08794; EC 2.7.11.17]
PTGS2 (114511915): prostaglandin G/H synthase 2 [K11987; EC 1.14.99.1]
GUCY1A2 (114499678): guanylate cyclase soluble subunit alpha-2 [K12318; EC 4.6.1.2]
GUCY1A1 (114503554): guanylate cyclase soluble subunit alpha-1 [K12318; EC 4.6.1.2]
GUCY1B1 (114503473): guanylate cyclase soluble subunit beta-1 isoform X1 [K12319; EC 4.6.1.2]
NPR1 (114488864): atrial natriuretic peptide receptor 1 isoform X1 [K12323; EC 4.6.1.2]
NPR2 (114493137): atrial natriuretic peptide receptor 2 isoform X1 [K12324; EC 4.6.1.2]
PPP1R12B (114512267): protein phosphatase 1 regulatory subunit 12B isoform X2 [K12329]
NPPA (114498080): natriuretic peptide A [K12334]
MYL6B (114512797): myosin light chain 6B [K12751]
MYL6 (114512798): myosin light polypeptide 6 isoform X1 [K12751]
MYL9 (114506335): myosin regulatory light polypeptide 9 [K12755]
NOS3 (114508069): nitric oxide synthase, endothelial [K13242; EC 1.14.13.39]
PLA2G4D (114492224): cytosolic phospholipase A2 delta [K16342; EC 3.1.1.4]
PLA2G4E (114492506): cytosolic phospholipase A2 epsilon isoform X1 [K16342; EC 3.1.1.4]
PLA2G4F (114492507): cytosolic phospholipase A2 zeta [K16342; EC 3.1.1.4]
PLA2G4B (114492921): cytosolic phospholipase A2 beta isoform X3 [K16342; EC 3.1.1.4]
PLA2G4A (114512046): cytosolic phospholipase A2 [K16342; EC 3.1.1.4]
NFATC2 (114506923): nuclear factor of activated T-cells, cytoplasmic 2 isoform X2 [K17332]
NFATC3 (114488255): nuclear factor of activated T-cells, cytoplasmic 3 isoform X1 [K17333]
NFATC4 (114491690): nuclear factor of activated T-cells, cytoplasmic 4 [K17334]
ROCK2 (114498743): rho-associated protein kinase 2 isoform X1 [K17388; EC 2.7.11.39]
PPP1R12C (114511524): LOW QUALITY PROTEIN: protein phosphatase 1 regulatory subunit 12C [K17457]
RCAN1 (114490046): calcipressin-1 [K17901]
RGS2 (114512318): regulator of G-protein signaling 2 [K18154]
PRKCB (114494685): LOW QUALITY PROTEIN: protein kinase C beta type [K19662; EC 2.7.11.13]
PRKCG (114511158): protein kinase C gamma type [K19663; EC 2.7.11.13]
114507668: phosphatidylinositol 4,5-bisphosphate 3-kinase catalytic subunit gamma isoform isoform X1 [K21289; EC 2.7.1.153]
PIK3R5 (114515075): phosphoinositide-3-kinase regulatory subunit 5/6 [K21290]
PIK3R6 (114515161): phosphoinositide-3-kinase regulatory subunit 5/6 [K21290]
